Pentose phosphate pathway in Brucella suis 1330

Class: Carbohydrate degradation. Proteins placed by automatic annotation (unreviewed entries).

Sub-pathway: D-ribulose 5-phosphate from D-glucose 6-phosphate (oxidative stage)
Step 1 of 3: glucose-6-phosphate dehydrogenase (NADP(+)) (EC 1.1.1.49); glucose-6-phosphate dehydrogenase [NAD(P)(+)] (EC 1.1.1.363). Genes: zwf (BS1330_II0771, A0A0H3GFP6)
  D-glucose 6-phosphate + NADP(+) = 6-phospho-D-glucono-1,5-lactone + NADPH + H(+) [RHEA:15841]
Step 2 of 3: 6-phosphogluconolactonase (EC 3.1.1.31). Genes: pgl (BS1330_II0772, A0A0H3G722)
  6-phospho-D-glucono-1,5-lactone + H2O = 6-phospho-D-gluconate + H(+) [RHEA:12556]
Step 3 of 3: phosphogluconate dehydrogenase (NADP(+)-dependent, decarboxylating) (EC 1.1.1.44). Genes: gnd (BS1330_II0110, A0A0H3GE70)
  6-phospho-D-gluconate + NADP(+) = D-ribulose 5-phosphate + CO2 + NADPH [RHEA:10116]
